EMBL GEMs Gimesia maris DSM 8797: Glyoxylate and dicarboxylate metabolism
Organism: Gimesia maris DSM 8797
3 reactions and 5 genes.
The model file names no subsystems; reactions are grouped by the subsystem or pathway that their identifiers have in BiGG, VMH, KEGG or MetaCyc, so a group may be only a fragment of its pathway.

1. Glycolate oxidase (GLYCTO1), EC 1.1.3.15
   Glycolate + O2 → Glyoxylate + Hydrogen peroxide  (cytosol)
   Genes: GmarT_RS11225 [WP_002647954_1] and GmarT_RS11220 [WP_002647955_1] and GmarT_RS11215 [WP_002647956_1]

2. Glyoxylate oxidase (GLXO1)
   Glyoxylate + H2O + NAD+ → 2 H+ + NADH + Oxalate  (cytosol)
   Genes: GmarT_RS15140 [WP_002643666_1]

3. Glycine oxidase (GLYO1), EC 1.4.3.19, 1.4.3.3
   Glycine + H2O + O2 → Glyoxylate + Hydrogen peroxide + Ammonium  (cytosol)
   Genes: GmarT_RS00850 [WP_002648689_1]